# O-Antigen nucleotide sugar biosynthesis - Alteromonas stellipolaris R10SW13
KEGG pathway aaw00541
Organism: Alteromonas stellipolaris R10SW13 (Prokaryotes > Bacteria > other Gammaproteobacteria > Alteromonas)
Derived from the reference map by orthology, which does not show that the pathway is active here.
Class: Metabolism > Glycan biosynthesis and metabolism

The O-antigen is a repetitive glycan polymer with a repeat unit of two to six sugar residues, and comprises the outermost and immunogenic domain of the lipopolysaccharide (map00540). Most of the sugar residues are derived from nucleotide sugars and the genes for their biosynthesis seem to be well conserved among Gram-negative bacterial species. They include UDP-sugars synthesized from Glc-1P via UDP-Glc or from GlcNAc-1P via UDP-GlcNAc, GDP-sugars synthesized from Fru-6P via GDP-Man, and dTDP-sugars and CDP-sugars synthesized from Glc-1P via dTDP-Glc and CDP-Glc, respectively. CMP-sugars are also synthesized from UDP-GlcNAc. The O-antigen nucleotide sugar biosynthesis genes often form gene clusters with glycosyltransferase genes and other processing genes such as for translocation and polymerization.

CMP-KDO biosynthesis, ribulose-5P => CMP-KDO (module M00063, complete in this genome)
1. D-Ribulose 5-phosphate <=> D-Arabinose 5-phosphate. D-Arabinose 5-phosphate <=> D-Ribulose 5-phosphate (R01530, EC 5.3.1.13). Catalysed by arabinose-5-phosphate isomerase: AVL56_03880.
2. D-Arabinose 5-phosphate => 3-Deoxy-D-manno-octulosonate 8-phosphate. 3-Deoxy-D-manno-octulosonate 8-phosphate + Orthophosphate <=> Phosphoenolpyruvate + D-Arabinose 5-phosphate + H2O (R03254, EC 2.5.1.55). Catalysed by 2-dehydro-3-deoxyphosphooctonate aldolase (KDO 8-P synthase): AVL56_07830.
3. 3-Deoxy-D-manno-octulosonate 8-phosphate => 3-Deoxy-D-manno-octulosonate. 3-Deoxy-D-manno-octulosonate 8-phosphate + H2O <=> 3-Deoxy-D-manno-octulosonate + Orthophosphate (R03350, EC 3.1.3.45). Catalysed by 3-deoxy-D-manno-octulosonate 8-phosphate phosphatase (KDO 8-P phosphatase): AVL56_03875.
4. 3-Deoxy-D-manno-octulosonate => CMP-3-deoxy-D-manno-octulosonate. CTP + 3-Deoxy-D-manno-octulosonate <=> Diphosphate + CMP-3-deoxy-D-manno-octulosonate (R03351, EC 2.7.7.38). Catalysed by 3-deoxy-manno-octulosonate cytidylyltransferase (CMP-KDO synthetase): AVL56_10840, AVL56_17325.

dTDP-L-Rha biosynthesis, Glc-1P => dTDP-L-Rha (module M00793, complete in this genome)
1. D-Glucose 1-phosphate => dTDP-glucose. dTTP + D-Glucose 1-phosphate <=> Diphosphate + dTDP-glucose (R02328, EC 2.7.7.24). Catalysed by glucose-1-phosphate thymidylyltransferase: AVL56_17255.
2. dTDP-glucose => dTDP-4-oxo-6-deoxy-D-glucose. dTDP-glucose <=> dTDP-4-oxo-6-deoxy-D-glucose + H2O (R06513, EC 4.2.1.46). Catalysed by dTDP-glucose 4,6-dehydratase: AVL56_17240.
3. dTDP-4-oxo-6-deoxy-D-glucose <=> dTDP-4-dehydro-beta-L-rhamnose (R06514, EC 5.1.3.13). Catalysed by dTDP-4-dehydrorhamnose 3,5-epimerase: AVL56_17250.
4. dTDP-4-dehydro-beta-L-rhamnose => dTDP-L-rhamnose. dTDP-L-rhamnose + NADP+ <=> dTDP-4-dehydro-beta-L-rhamnose + NADPH + H+ (R02777, EC 1.1.1.133). Catalysed by dTDP-4-dehydrorhamnose reductase: AVL56_17245.

ADP-LDmanHep biosynthesis, sedoheptulose-7P => ADP-LDmanHep (module M00064, partly present)
1. Sedoheptulose 7-phosphate <=> D-glycero-beta-D-manno-Heptose 7-phosphate (R05645, EC 5.3.1.28). Catalysed by D-sedoheptulose 7-phosphate isomerase: AVL56_15660.
2. D-glycero-beta-D-manno-Heptose 7-phosphate => D-glycero-beta-D-manno-Heptose 1,7-bisphosphate. ATP + D-glycero-beta-D-manno-Heptose 7-phosphate <=> ADP + D-glycero-beta-D-manno-Heptose 1,7-bisphosphate (R05646, EC 2.7.1.167). Catalysed by D-beta-D-heptose 7-phosphate kinase / D-beta-D-heptose 1-phosphate adenosyltransferase: AVL56_14040.
3. D-glycero-beta-D-manno-Heptose 1,7-bisphosphate => D-glycero-beta-D-manno-Heptose 1-phosphate. D-glycero-beta-D-manno-Heptose 1,7-bisphosphate + H2O <=> D-glycero-beta-D-manno-Heptose 1-phosphate + Orthophosphate (R05647, EC 3.1.3.82). Catalysed by D-glycero-D-manno-heptose 1,7-bisphosphate phosphatase: AVL56_10585.
4. D-glycero-beta-D-manno-Heptose 1-phosphate => ADP-D-glycero-beta-D-manno-heptose. ATP + D-glycero-beta-D-manno-Heptose 1-phosphate <=> Diphosphate + ADP-D-glycero-beta-D-manno-heptose (R05644, EC 2.7.7.70). Catalysed by D-beta-D-heptose 7-phosphate kinase / D-beta-D-heptose 1-phosphate adenosyltransferase: AVL56_14040.
5. ADP-D-glycero-beta-D-manno-heptose => ADP-L-glycero-beta-D-manno-heptose. Reaction R05176. No gene is listed for this step.

GDP-D-Rha4N biosynthesis, Fru-6P => GDP-D-Rha4N (module M01006, partly present)
1. D-Fructose 6-phosphate => D-Mannose 6-phosphate. Reaction R00772. No gene is listed for this step.
2. D-Mannose 6-phosphate <=> D-Mannose 1-phosphate (R01818, EC 5.4.2.8). Catalysed by phosphomannomutase: AVL56_10790.
3. D-Mannose 1-phosphate <=> GDP-mannose. GTP + D-Mannose 1-phosphate <=> Diphosphate + GDP-mannose (R00885, EC 2.7.7.13). Catalysed by mannose-1-phosphate guanylyltransferase: cpsB (AVL56_17360).
4. GDP-mannose => GDP-4-dehydro-6-deoxy-D-mannose. GDP-mannose <=> GDP-4-dehydro-6-deoxy-D-mannose + H2O (R00888, EC 4.2.1.47). Catalysed by GDPmannose 4,6-dehydratase: AVL56_10230.
5. GDP-4-dehydro-6-deoxy-D-mannose => GDP-4-amino-4,6-dideoxy-alpha-D-mannose. GDP-4-amino-4,6-dideoxy-alpha-D-mannose + 2-Oxoglutarate <=> GDP-4-dehydro-6-deoxy-D-mannose + L-Glutamate (R10460, EC 2.6.1.102). Catalysed by perosamine synthetase: AVL56_10225.

GDP-DDmanHep biosynthesis, sedoheptulose-7P => GDP-DDmanHep (module M01028, partly present)
1. Sedoheptulose 7-phosphate <=> D-glycero-alpha-D-manno-Heptose 7-phosphate (R09769, EC 5.3.1.28). Catalysed by D-sedoheptulose 7-phosphate isomerase: AVL56_15660.
2. D-glycero-alpha-D-manno-Heptose 7-phosphate => D-glycero-alpha-D-manno-Heptose 1,7-bisphosphate. Reaction R09770. No gene is listed for this step.
3. D-glycero-alpha-D-manno-Heptose 1,7-bisphosphate => D-glycero-alpha-D-manno-Heptose 1-phosphate. D-glycero-alpha-D-manno-Heptose 1,7-bisphosphate + H2O <=> D-glycero-alpha-D-manno-Heptose 1-phosphate + Orthophosphate (R09771, EC 3.1.3.83). Catalysed by D-glycero-D-manno-heptose 1,7-bisphosphate phosphatase: AVL56_10585.
4. D-glycero-alpha-D-manno-Heptose 1-phosphate => GDP-D-glycero-alpha-D-manno-heptose. Reaction R09772. No gene is listed for this step.

Further reactions
* UDP-N-acetyl-alpha-D-glucosamine => UDP-2-acetamido-2,6-dideoxy-beta-L-arabino-hexos-4-ulose. UDP-N-acetyl-alpha-D-glucosamine <=> UDP-2-acetamido-2,6-dideoxy-beta-L-arabino-hexos-4-ulose + H2O (R09697, EC 4.2.1.115). Catalysed by UDP-N-acetylglucosamine 4,6-dehydratase: AVL56_10145.
* UDP-glucose => UDP-glucuronate. UDP-glucose + H2O + 2 NAD+ <=> UDP-glucuronate + 2 NADH + 2 H+ (R00286, EC 1.1.1.22). Catalysed by UDPglucose 6-dehydrogenase: AVL56_17235.
* Pseudaminic acid => CMP-pseudaminic acid. Pseudaminic acid + CTP <=> CMP-pseudaminic acid + Diphosphate (R09843, EC 2.7.7.81). Catalysed by pseudaminic acid cytidylyltransferase: AVL56_10155.
* UDP-N-acetyl-2-amino-2-deoxy-D-glucuronate => UDP-2-acetamido-2-deoxy-alpha-D-ribo-hex-3-uluronate. UDP-N-acetyl-2-amino-2-deoxy-D-glucuronate + NAD+ <=> UDP-2-acetamido-2-deoxy-alpha-D-ribo-hex-3-uluronate + NADH + H+ (R10140, EC 1.1.1.335). Catalysed by UDP-N-acetyl-2-amino-2-deoxyglucuronate dehydrogenase: AVL56_14960.
* D-Glucose 1-phosphate <=> UDP-glucose. UTP + D-Glucose 1-phosphate <=> Diphosphate + UDP-glucose (R00289, EC 2.7.7.9). Catalysed by UTP--glucose-1-phosphate uridylyltransferase: AVL56_04710.
* N-Acetyl-alpha-D-glucosamine 1-phosphate => UDP-N-acetyl-alpha-D-glucosamine. UTP + N-Acetyl-alpha-D-glucosamine 1-phosphate <=> Diphosphate + UDP-N-acetyl-alpha-D-glucosamine (R00416, EC 2.7.7.23). Catalysed by bifunctional UDP-N-acetylglucosamine pyrophosphorylase / glucosamine-1-phosphate N-acetyltransferase: glmU (AVL56_18875).

Compounds on the reference map, across all species
UDP-glucose; UDP-N-acetyl-alpha-D-glucosamine; UDP-alpha-D-galactose; D-Fructose 6-phosphate; GDP-mannose; D-Glucose 1-phosphate; CMP-N-acetylneuraminate; UDP-glucuronate; UDP-N-acetyl-D-galactosamine; N-Acetylneuraminate; D-Mannose 6-phosphate; GDP-L-fucose; CDP-glucose; UDP-D-galacturonate; D-Mannose 1-phosphate; N-Acetyl-D-mannosamine; dTDP-4-dehydro-beta-L-rhamnose; dTDP-glucose; UDP-N-acetyl-D-mannosamine; CDP-4-dehydro-6-deoxy-D-glucose; GDP-4-dehydro-6-deoxy-D-mannose; CDP-abequose; UDP-L-iduronate; GDP-6-deoxy-D-talose; GDP-6-deoxy-D-mannose; dTDP-6-deoxy-beta-L-talose; dTDP-L-rhamnose; CDP-3,6-dideoxy-D-glucose; CDP-3,6-dideoxy-D-mannose; UDP-alpha-D-galactofuranose; dTDP-4-amino-4,6-dideoxy-D-glucose; CDP-4-dehydro-3,6-dideoxy-D-glucose; dTDP-4-amino-4,6-dideoxy-D-galactose; N-Acetyl-alpha-D-glucosamine 1-phosphate; UDP-N-acetyl-2-amino-2-deoxy-D-glucuronate; UDP-2-acetamido-4-dehydro-2,6-dideoxyglucose; UDP-2-acetamido-4-amino-2,4,6-trideoxy-alpha-D-glucose; dTDP-4-acetamido-4,6-dideoxy-D-glucose; UDP-N-acetyl-D-mannosaminouronate; dTDP-D-fucose; dTDP-4-oxo-6-deoxy-D-glucose; dTDP-3-oxo-6-deoxy-D-glucose; dTDP-3-amino-3,6-dideoxy-D-glucose; UDP-N-acetyl-D-galactosaminuronic acid; CDP-4-dehydro-3,6-dideoxy-D-glucose epimer; CDP-ascarylose; UDP-2,3-diacetamido-2,3-dideoxy-alpha-D-glucuronate; UDP-2,3-diacetamido-2,3-dideoxy-alpha-D-mannuronate; UDP-2-acetamido-2,6-dideoxy-beta-L-arabino-hexos-4-ulose; dTDP-3-amino-3,6-dideoxy-alpha-D-galactopyranose; dTDP-3-dehydro-6-deoxy-alpha-D-galactopyranose; UDP-4-amino-4,6-dideoxy-N-acetyl-beta-L-altrosamine; UDP-2,4-bis(acetamido)-2,4,6-trideoxy-beta-L-altropyranose; 2,4-Bis(acetamido)-2,4,6-trideoxy-beta-L-altropyranose; Pseudaminic acid; CMP-pseudaminic acid; dTDP-3-acetamido-3,6-dideoxy-alpha-D-galactopyranose; UDP-2-acetamido-3-amino-2,3-dideoxy-alpha-D-glucuronate; UDP-2-acetamido-2-deoxy-alpha-D-ribo-hex-3-uluronate; dTDP-4-acetamido-4,6-dideoxy-alpha-D-galactose; GDP-4-dehydro-3,6-dideoxy-alpha-D-mannose; GDP-beta-L-colitose; GDP-4-amino-4,6-dideoxy-alpha-D-mannose; GDP-4-acetamido-4,6-dideoxy-alpha-D-mannose; dTDP-alpha-D-fucofuranose; UDP-2-acetamido-2,6-dideoxy-beta-L-talose; UDP-2-acetamido-2,6-dideoxy-beta-L-lyxo-4-hexulose; UDP-N-acetyl-beta-L-fucosamine; UDP-2-acetamido-2-deoxy-alpha-D-galacturonamide; UDP-2,3-dideoxy-2-acetamido-3-acetamidino-alpha-D-mannuronic acid; UDP-2-acetamido-4-(D-alanylamino)-2,4,6-trideoxy-alpha-D-glucopyranose; UDP-2-acetamido-4-(D-alanylamino)-2,4,6-trideoxy-alpha-D-mannopyranose; 2-Acetamido-4-(D-alanylamino)-2,4,6-trideoxy-D-mannopyranose; 5-N-Acetyl-7-N-(D-alanyl)-legionaminic acid; CMP-5-N-acetyl-7-N-(D-alanyl)-legionaminic acid; UDP-2,4-diacetamido-2,4,6-trideoxy-beta-L-idose; UDP-2,4-diacetamido-2,4,6-trideoxy-beta-L-gulose; 2,4-Diacetamido-2,4,6-trideoxy-beta-L-gulose; 5,7-Diacetamido-3,5,7,9-tetradeoxy-L-glycero-D-galacto-non-2-ulosonic acid; CMP-5,7-diacetamido-3,5,7,9-tetradeoxy-L-glycero-D-galacto-non-2-ulosonic acid; dTDP-3-acetamido-3,6-dideoxy-alpha-D-glucose; UDP-2-acetamido-2,6-dideoxy-beta-L-mannose; UDP-2-acetamido-2,6-dideoxy-beta-L-glucose; UDP-2-acetamido-2,6-dideoxy-alpha-D-galactose; UDP-2-acetamido-2,6-dideoxy-alpha-D-glucose; UDP-2,6-dideoxy-2-acetamidino-beta-L-galactose; UDP-4-amino-4,6-dideoxy-N-acetyl-beta-L-idosamine; GDP-N-formyl-alpha-D-perosamine; UDP-2-acetamido-4-amino-2,4,6-trideoxy-D-galactose; UDP-2-acetamido-2-deoxy-L-altruronic acid

Modules complete in this genome
* CMP-KDO biosynthesis, ribulose-5P => CMP-KDO (M00063)
* dTDP-L-Rha biosynthesis, Glc-1P => dTDP-L-Rha (M00793)

Related pathways
* Amino sugar and nucleotide sugar metabolism
